One subsystem of 1689270.3 (emmamglass/ProbioticsAndWomensHealth), a genome-scale metabolic model of Intestinimonas timonensis: 10 reactions and 11 genes.
The model file names no subsystems; reactions are grouped by the subsystem or pathway that their identifiers have in BiGG, VMH, KEGG or MetaCyc, so a group may be only a fragment of its pathway.
Gene identifiers with a prefix, such as harc:HARCEL1_00445, appear to be sequence matches in KEGG and can belong to other species.

1. rxn07849, EC 1.2.99.5
   Formylmethanofuran + H2O <=> Formate + Methanofuran  (cytosol)
   Genes: harc:HARCEL1_00445

2. Formate dehydrogenase (NADP+), EC 1.17.1.10, 1.2.1.43
   NADP + Formate => NADPH + CO2  (cytosol)
   Genes: das:Daes_1334

3. carbon-monoxide,water:ferredoxin oxidoreductase, EC 1.2.7.4
   CO2 + 3 H+ + Reducedferredoxin <=> CO + H2O + Oxidizedferredoxin  (cytosol)
   Genes: mvn:Mevan_0811 or twi:Thewi_0374

4. (2S)-Lactyl-2-Diphospho-5'-Guanosine:7,8-Didemethyl-8-Hydroxy-5-Deazariboflavin Lactylphosphotransferase, EC 2.7.8.28
   7,8-didemethyl-8-hydroxy-5-deazariboflavin + lactyl-(2)-diphospho-(5')-guanosine => 10-[(2S,3S,4R)-5-{[(1S)-1-carboxylatoethyl phosphonato]oxy}-2,3,4-trihydroxypentyl]-8-hydroxy- 2,4-dioxo-2H,3H,4H,10H-pyrimido[4,5-b]quinolin-3-ide + H+ + GMP  (cytosol)
   Genes: xyl:ET495_10985

5. L-glutamate:coenzyme F420-0 ligase (GDP-forming), EC 6.3.2.31
   10-[(2S,3S,4R)-5-{[(1S)-1-carboxylatoethyl phosphonato]oxy}-2,3,4-trihydroxypentyl]-8-hydroxy- 2,4-dioxo-2H,3H,4H,10H-pyrimido[4,5-b]quinolin-3-ide + L-Glutamate + GTP => Coenzyme F420-1 + Phosphate + GDP + H+  (cytosol)
   Genes: apo:Arcpr_0406

6. L-glutamate:coenzyme F420-1 ligase (GDP-forming), EC 6.3.2.34
   Coenzyme F420-1 + L-Glutamate + GTP => Coenzyme F420 + Phosphate + GDP + H+  (cytosol)
   Genes: apo:Arcpr_0406

7. Fructose-Bisphosphate Aldolase, Putative, EC 4.1.2.13
   Glycerone-phosphate + Glyceraldehyde3-phosphate <=> D-fructose-1,6-bisphosphate  (cytosol)
   Genes: fpla:A4U99_09310

8. Phosphofructokinase, EC 2.7.1.11
   ATP + D-fructose-6-phosphate <=> D-fructose-1,6-bisphosphate + ADP + H+  (cytosol)
   Genes: ibu:IB211_01813c or ibu:IB211_01812

9. Fructose-1,6-Bisphosphatase, Putative / D-Fructose-1,6-Bisphosphate 1-Phosphohydrolase, Putative / Fbpase, Putative, EC 3.1.3.11
   H2O + D-fructose-1,6-bisphosphate <=> Phosphate + D-fructose-6-phosphate  (cytosol)
   Genes: ibu:IB211_01362c

10. 5,10-methylenetetrahydromethanopterin:glycine hydroxymethyltransferase, EC 2.1.2.-, 2.1.2.1
   H4MPT + L-Serine <=> 5,10-Methylenetetrahydromethanopterin + H2O + Glycine  (cytosol)
   Genes: ibu:IB211_02022c

Genes: harc:HARCEL1_00445, mvn:Mevan_0811, twi:Thewi_0374, apo:Arcpr_0406, ibu:IB211_01813c, ibu:IB211_01812, das:Daes_1334, xyl:ET495_10985, ibu:IB211_01362c, fpla:A4U99_09310, ibu:IB211_02022c

Subsystem: Methane metabolism